A KEGG organism pathway
Organism: Pseudomonas brenneri (Prokaryotes > Bacteria > other Gammaproteobacteria > Pseudomonas)
Derived from the reference map by orthology, which does not show that the pathway is active here.

[Genes]
* htpG (QDY63_09540): (GenBank) molecular chaperone HtpG [K04079]
* QDY63_05200: tRNA-Met [K14230]
* QDY63_05610: tRNA-Met [K14230]
* QDY63_10940: tRNA-Met [K14230]
* QDY63_23220: tRNA-Met [K14230]
* QDY63_23225: tRNA-Met [K14230]
* QDY63_27110: tRNA-Ile [K14230]
* dnaK (QDY63_05125): (GenBank) molecular chaperone DnaK [K04043]
* groL (QDY63_23165): (GenBank) chaperonin GroEL [K04077; EC 5.6.1.7]
* QDY63_28785: gamma-glutamylcyclotransferase [K07232; EC 4.3.2.7]

The pathway described above: Integrated stress response (ISR) signaling pathway - Pseudomonas brenneri
KEGG pathway pbre04156
Class: Cellular Processes > Cell growth and death
